Cellulose biosynthesis

Organism: Triticum turgidum
Source: Plant Reactome R-TTU-1119314; GO: cellulose biosynthetic process (GO:0030244)

Inferred computationally, by protein orthology, from the curated rice pathway; names of forms and residue numbers follow that pathway's proteins.

Parent pathway: Carbohydrate metabolism

Steps:

Step 1: Cellulose synthase (UDP-forming)
Equation: UDP-Glc [cytosol] + (1,4-beta-D-glucan) [plant-type cell wall] -> UDP [cytosol] + (1,4-beta-D-glucan) [plant-type cell wall]
Catalysed by: cellulose synthase [plasma membrane], cellulose synthase (UDP-forming) activity (EC 2.4.1.12)
Where:
  UDP-Glc = UDP-alpha-D-glucose(2-)
  cellulose synthase = any of Homologues of CESA1 - cellulose synthase A1 (LOC_OS05G08370.1), Homologues of CSLD1, Homologues of CSLD5 - cellulose synthase-like protein D5 (LOC_OS06G22980.1), Homologues of CESA4 - cellulose synthase A4 (LOC_OS01G54620.1), Homologues of CESA9 - cellulose synthase A9 (LOC_OS09G25490.1), Homologues of CSLD4 - cellulose synthase-like protein D4 (LOC_OS12G36890.1), Homologues of CSLD2 - cellulose synthase-like protein D 2 (LOC_OS06G02180.1), Homologues of CESA8 - cellulose synthase A8 (LOC_OS07G10770.1), Homologues of CESA2 - cellulose synthase A2 (LOC_OS03G59340.1), Homologues of CESA7 - cellulose synthase A7 (LOC_OS10G32980.1)
  Homologues of CESA1 - cellulose synthase A1 (LOC_OS05G08370.1) = any of TRITD1Av1G051430, TRITD6Av1G019730, TRITD6Bv1G029100, TRITD1Bv1G060350
  Homologues of CSLD1 = any of TRITD1Bv1G124260, TRITD1Av1G128760
  Homologues of CSLD5 - cellulose synthase-like protein D5 (LOC_OS06G22980.1) = any of TRITD7Bv1G138250, TRITD7Av1G176420
  Homologues of CESA4 - cellulose synthase A4 (LOC_OS01G54620.1) = any of TRITD3Av1G187820, TRITD3Bv1G171120
  Homologues of CESA9 - cellulose synthase A9 (LOC_OS09G25490.1) = any of TRITD5Av1G142630, TRITD5Bv1G132090
  Homologues of CSLD4 - cellulose synthase-like protein D4 (LOC_OS12G36890.1) = any of TRITD5Bv1G045570, TRITD5Av1G049010
  Homologues of CSLD2 - cellulose synthase-like protein D 2 (LOC_OS06G02180.1) = any of TRITD7Av1G007140, TRITD0Uv1G033360
  Homologues of CESA8 - cellulose synthase A8 (LOC_OS07G10770.1) = any of TRITD2Bv1G035630, TRITD2Av1G027260
  Homologues of CESA2 - cellulose synthase A2 (LOC_OS03G59340.1) = any of TRITD5Bv1G225410, TRITD5Av1G226530
  Homologues of CESA7 - cellulose synthase A7 (LOC_OS10G32980.1) = any of TRITD1Av1G091750, TRITD1Bv1G096580

Genes (22): TRITD0Uv1G033360, TRITD1Av1G051430, TRITD1Av1G091750, TRITD1Av1G128760, TRITD1Bv1G060350, TRITD1Bv1G096580, TRITD1Bv1G124260, TRITD2Av1G027260, TRITD2Bv1G035630, TRITD3Av1G187820, TRITD3Bv1G171120, TRITD5Av1G049010, TRITD5Av1G142630, TRITD5Av1G226530, TRITD5Bv1G045570, TRITD5Bv1G132090, TRITD5Bv1G225410, TRITD6Av1G019730, TRITD6Bv1G029100, TRITD7Av1G007140, TRITD7Av1G176420, TRITD7Bv1G138250